Organism: Malonomonas rubra DSM 5091. Proteins placed by automatic annotation (unreviewed entries).

Sub-pathway: chorismate from D-erythrose 4-phosphate and phosphoenolpyruvate
Step 1 of 7: 3-deoxy-7-phosphoheptulonate synthase (EC 2.5.1.54). Genes: SAMN02745165_00139 (A0A1M6BEY6)
  D-erythrose 4-phosphate + phosphoenolpyruvate + H2O = 7-phospho-2-dehydro-3-deoxy-D-arabino-heptonate + phosphate [RHEA:14717]
Step 2 of 7: 3-dehydroquinate synthase (EC 4.2.3.4). Genes: aroB (SAMN02745165_03005, A0A1M6LJH4)
  7-phospho-2-dehydro-3-deoxy-D-arabino-heptonate = 3-dehydroquinate + phosphate [RHEA:21968]
Step 3 of 7: 3-dehydroquinate dehydratase (EC 4.2.1.10). Genes: aroQ (SAMN02745165_03002, A0A1M6LJ56)
  3-dehydroquinate = 3-dehydroshikimate + H2O [RHEA:21096]
Step 4 of 7: shikimate dehydrogenase (NADP(+)) (EC 1.1.1.25). Genes: aroE (SAMN02745165_03328, A0A1M6MM96)
  shikimate + NADP(+) = 3-dehydroshikimate + NADPH + H(+) [RHEA:17737]
Step 5 of 7: shikimate kinase (EC 2.7.1.71). Genes: aroK (SAMN02745165_02099, A0A1M6IB97), aroK (SAMN02745165_03327, A0A1M6MLN9)
  shikimate + ATP = 3-phosphoshikimate + ADP + H(+) [RHEA:13121]
Step 6 of 7: 3-phosphoshikimate 1-carboxyvinyltransferase (EC 2.5.1.19). Genes: aroA (SAMN02745165_00479, A0A1M6CBZ4)
  3-phosphoshikimate + phosphoenolpyruvate = 5-O-(1-carboxyvinyl)-3-phosphoshikimate + phosphate [RHEA:21256]
Step 7 of 7: chorismate synthase (EC 4.2.3.5). Genes: aroC (SAMN02745165_01770, A0A1M6HBN3)
  5-O-(1-carboxyvinyl)-3-phosphoshikimate = chorismate + phosphate [RHEA:21020]

Pathway: chorismate biosynthesis (metabolic intermediate biosynthesis) in Malonomonas rubra DSM 5091.
